DNA replication - Congregibacter variabilis
KEGG pathway cvb03030
Organism: Congregibacter variabilis (Prokaryotes > Bacteria > other Gammaproteobacteria > Congregibacter)
The steps and any description are KEGG's general ones. This genome's genes are matched to them by orthology.
Class: Genetic Information Processing > Replication and repair

Genes
- R0135_01445: 3'-5' exonuclease [K02342; EC 2.7.7.7]
- dnaQ (R0135_02925): (GenBank) DNA polymerase III subunit epsilon [K02342; EC 2.7.7.7]
- dnaE (R0135_00100): (GenBank) DNA polymerase III subunit alpha [K02337; EC 2.7.7.7]
- dnaX (R0135_03595): (GenBank) DNA polymerase III subunit gamma/tau [K02343; EC 2.7.7.7]
- R0135_03080: DNA polymerase III subunit delta' [K02341; EC 2.7.7.7]
- holA (R0135_08410): (GenBank) DNA polymerase III subunit delta [K02340; EC 2.7.7.7]
- R0135_01620: DNA polymerase III subunit chi [K02339; EC 2.7.7.7]
- dnaN (R0135_11750): (GenBank) DNA polymerase III subunit beta [K02338; EC 2.7.7.7]
- dnaB (R0135_15390): (GenBank) replicative DNA helicase [K02314; EC 5.6.2.3]
- dnaG (R0135_14330): (GenBank) DNA primase [K02316; EC 2.7.7.101]
- ssb (R0135_15880): (GenBank) single-stranded DNA-binding protein [K03111]
- rnhA (R0135_02930): (GenBank) ribonuclease HI [K03469; EC 3.1.26.4]
- rnhB (R0135_00095): (GenBank) ribonuclease HII [K03470; EC 3.1.26.4]
- polA (R0135_11995): (GenBank) DNA polymerase I [K02335; EC 2.7.7.7]
- ligA (R0135_02180): (GenBank) NAD-dependent DNA ligase LigA [K01972; EC 6.5.1.2]
